Coenzyme A biosynthesis in Mycetocola tolaasinivorans

Class: Cofactor biosynthesis. Proteins placed by automatic annotation (unreviewed entries).

Sub-pathway: CoA from (R)-pantothenate
Step 1 of 5: pantothenate kinase (EC 2.7.1.33). Genes: coaA (D9V32_01950, A0A3L7ACZ2)
  (R)-pantothenate + ATP = (R)-4'-phosphopantothenate + ADP + H(+) [RHEA:16373]
Step 3 of 5: phosphopantothenoylcysteine decarboxylase (EC 4.1.1.36); phosphopantothenate--cysteine ligase (CTP) (EC 6.3.2.5). Genes: coaBC (D9V32_05315, A0A3L7A9S3)
  N-[(R)-4-phosphopantothenoyl]-L-cysteine + H(+) = (R)-4'-phosphopantetheine + CO2 [RHEA:16793]
  (R)-4'-phosphopantothenate + L-cysteine + CTP = N-[(R)-4-phosphopantothenoyl]-L-cysteine + CMP + diphosphate + H(+) [RHEA:19397]
Step 4 of 5: pantetheine-phosphate adenylyltransferase (EC 2.7.7.3). Genes: coaD (D9V32_06975, A0A3L7AA89)
  (R)-4'-phosphopantetheine + ATP + H(+) = 3'-dephospho-CoA + diphosphate [RHEA:19801]
Step 5 of 5: dephospho-CoA kinase (EC 2.7.1.24). Genes: coaE (D9V32_12955, A0A3L7A206)
  3'-dephospho-CoA + ATP = ADP + CoA + H(+) [RHEA:18245]
